A KEGG organism pathway
Organism: Actinotignum timonense (Prokaryotes > Bacteria > Actinomycetota > Actinotignum)
Derived from the reference map by orthology, which does not show that the pathway is active here.

## Reaction sequence 1 (genes listed for only part of it)
(1) D-Fructose 6-phosphate <=> D-Mannose 6-phosphate. D-Mannose 6-phosphate <=> D-Fructose 6-phosphate (R00772, EC 5.3.1.8). Catalysed by mannose-6-phosphate isomerase: manA (CYJ17_0000160).
(2) D-Mannose 6-phosphate <=> D-Mannose 1-phosphate. Reaction R01818. No gene is listed for this step.
(3) D-Mannose 1-phosphate => GDP-mannose. GTP + D-Mannose 1-phosphate <=> Diphosphate + GDP-mannose (R00885, EC 2.7.7.13). Catalysed by mannose-1-phosphate guanylyltransferase: CYJ17_0008120.

## Further reactions
- D-Fructose => D-Fructose 6-phosphate. ATP + D-Fructose <=> ADP + D-Fructose 6-phosphate (R00760, EC 2.7.1.4). Catalysed by fructokinase: CYJ17_0004425, CYJ17_0005630, CYJ17_0009345.
- D-Fructose 6-phosphate => D-Fructose 1,6-bisphosphate. ATP + D-Fructose 6-phosphate <=> ADP + D-Fructose 1,6-bisphosphate (R00756, EC 2.7.1.11). Catalysed by ATP-dependent phosphofructokinase / diphosphate-dependent phosphofructokinase: CYJ17_0002420.
- D-Fructose 6-phosphate <=> D-Fructose 1,6-bisphosphate. Diphosphate + D-Fructose 6-phosphate <=> Orthophosphate + D-Fructose 1,6-bisphosphate (R00764, EC 2.7.1.90). Catalysed by diphosphate-dependent phosphofructokinase: CYJ17_0007670; ATP-dependent phosphofructokinase / diphosphate-dependent phosphofructokinase: CYJ17_0002420.
- D-Fructose 1,6-bisphosphate <=> D-Glyceraldehyde 3-phosphate. D-Fructose 1,6-bisphosphate <=> Glycerone phosphate + D-Glyceraldehyde 3-phosphate (R01068, EC 4.1.2.13). Catalysed by fructose-bisphosphate aldolase, class II: fbaA (CYJ17_0001525).
- D-Glyceraldehyde 3-phosphate <=> Glycerone phosphate (R01015, EC 5.3.1.1). Catalysed by triosephosphate isomerase (TIM): tpiA (CYJ17_0006985).
- D-Fructose 1-phosphate <=> Glycerone phosphate + D-Glyceraldehyde (R02568, EC 4.1.2.13). Catalysed by fructose-bisphosphate aldolase, class II: fbaA.
- L-Rhamnose <=> L-Rhamnulose (R02437, EC 5.3.1.14). Catalysed by L-rhamnose isomerase / sugar isomerase: rhaI (CYJ17_0002355).
- L-Rhamnulose => L-Rhamnulose 1-phosphate. ATP + L-Rhamnulose <=> ADP + L-Rhamnulose 1-phosphate (R03014, EC 2.7.1.5). Catalysed by rhamnulokinase: CYJ17_0002350.
- L-Rhamnulose 1-phosphate => (S)-Lactaldehyde + Glycerone phosphate. L-Rhamnulose 1-phosphate <=> Glycerone phosphate + (S)-Lactaldehyde (R02263, EC 4.1.2.19). Catalysed by rhamnulose-1-phosphate aldolase: CYJ17_0002345.
- L-Rhamnonate => 2-Dehydro-3-deoxy-L-rhamnonate. L-Rhamnonate <=> 2-Dehydro-3-deoxy-L-rhamnonate + H2O (R03774, EC 4.2.1.90). Catalysed by L-rhamnonate dehydratase: rhmD (CYJ17_0000950).
- 2-Dehydro-3-deoxy-L-rhamnonate => (S)-Lactaldehyde. 2-Dehydro-3-deoxy-L-rhamnonate <=> (S)-Lactaldehyde + Pyruvate (R02261, EC 4.1.2.53). Catalysed by 2-dehydro-3-deoxy-L-rhamnonate aldolase: CYJ17_0000960.
- alpha-D-Glucose <=> D-Fructose (R00878, EC 5.3.1.5). Catalysed by xylose isomerase: xylA (CYJ17_0001190).
- D-Allose 6-phosphate <=> D-Allulose 6-phosphate (R09030, EC 5.3.1.6). Catalysed by ribose 5-phosphate isomerase B: CYJ17_0001095, CYJ17_0005165.
- L-Fuconate => 2-Dehydro-3-deoxy-L-fuconate. L-Fuconate <=> 2-Dehydro-3-deoxy-L-fuconate + H2O (R03688, EC 4.2.1.68). Catalysed by L-fuconate dehydratase: CYJ17_0007950.

The pathway described above: Fructose and mannose metabolism - Actinotignum timonense
KEGG pathway atim00051
Class: Metabolism > Carbohydrate metabolism
